Pentose phosphate pathway in Trueperella pecoris

Class: Carbohydrate degradation. Proteins placed by automatic annotation (unreviewed entries).

Sub-pathway: D-glyceraldehyde 3-phosphate and beta-D-fructose 6-phosphate from D-ribose 5-phosphate and D-xylulose 5-phosphate (non-oxidative stage)
Step 2 of 3: transaldolase (EC 2.2.1.2). Genes: tal (INS88_05045, A0A7M1QYM5)
  D-sedoheptulose 7-phosphate + D-glyceraldehyde 3-phosphate = D-erythrose 4-phosphate + beta-D-fructose 6-phosphate [RHEA:17053]

Sub-pathway: D-ribulose 5-phosphate from D-glucose 6-phosphate (oxidative stage)
Step 1 of 3: glucose-6-phosphate dehydrogenase (NADP(+)) (EC 1.1.1.49); glucose-6-phosphate dehydrogenase [NAD(P)(+)] (EC 1.1.1.363). Genes: zwf (INS88_05050, A0A7M1QZ38)
  D-glucose 6-phosphate + NADP(+) = 6-phospho-D-glucono-1,5-lactone + NADPH + H(+) [RHEA:15841]
Step 3 of 3: phosphogluconate dehydrogenase (NADP(+)-dependent, decarboxylating) (EC 1.1.1.44). Genes: gndA (INS88_01525, A0A7M1QVS4), gndA (INS88_00600, A0A7M1QW81)
  6-phospho-D-gluconate + NADP(+) = D-ribulose 5-phosphate + CO2 + NADPH [RHEA:10116]
